# Naphthalene degradation - Methylobacterium currus
KEGG pathway mee00626
Organism: Methylobacterium currus (Prokaryotes > Bacteria > Alphaproteobacteria > Methylobacterium)
Derived from the reference map by orthology, which does not show that the pathway is active here.
Class: Metabolism > Xenobiotics biodegradation and metabolism

## Reactions
  1-Hydroxymethylnaphthalene => 1-Naphthaldehyde. 1-Hydroxymethylnaphthalene + NAD+ <=> 1-Naphthaldehyde + NADH + H+ (R06917, EC 1.1.1.1). Catalysed by S-(hydroxymethyl)glutathione dehydrogenase / alcohol dehydrogenase: DA075_25115; alcohol dehydrogenase, propanol-preferring: DA075_20940.
  (2-Naphthyl)methanol => 2-Naphthaldehyde. (2-Naphthyl)methanol + NAD+ <=> 2-Naphthaldehyde + NADH + H+ (R06927, EC 1.1.1.1). Catalysed by S-(hydroxymethyl)glutathione dehydrogenase / alcohol dehydrogenase: DA075_25115; alcohol dehydrogenase, propanol-preferring: DA075_20940.
